Arginine and proline metabolism in Actinophytocola xinjiangensis CGMCC 4 4663
Subsystem of EMBL GEMs Actinophytocola xinjiangensis CGMCC 4 4663, a genome-scale metabolic model of Actinophytocola xinjiangensis CGMCC 4 4663. It holds 39 reactions and 45 genes.
The model file names no subsystems; reactions are grouped by the subsystem or pathway that their identifiers have in BiGG, VMH, KEGG or MetaCyc, so a group may be only a fragment of its pathway.

1. Acetylornithine deacetylase (ACODA), EC 3.5.1.16
   N2-Acetyl-L-ornithine + H2O => Acetate + Ornithine  (cytosol)
   Genes: WP_075133698.1

2. Ornithine carbamoyltransferase (OCBT), EC 2.1.3.3
   Carbamoyl phosphate + Ornithine <=> L-Citrulline + H+ + Phosphate  (cytosol)
   Genes: WP_075132943.1 or WP_075133733.1 or WP_075137719.1

3. Argininosuccinate synthase (ARGSS), EC 6.3.4.5
   L-Aspartate + ATP + L-Citrulline => AMP + N(omega)-(L-Arginino)succinate + H+ + Diphosphate  (cytosol)
   Genes: WP_075131199.1 or WP_075133731.1

4. Argininosuccinate lyase (ARGSL), EC 4.3.2.1
   N(omega)-(L-Arginino)succinate <=> L-Arginine + Fumarate  (cytosol)
   Genes: WP_075131195.1 or WP_075133730.1

5. Arginine decarboxylase (ARGDC), EC 4.1.1.19
   L-Arginine + H+ => Agmatine + CO2  (cytosol)
   Genes: WP_075132832.1

6. L Arginine pyruvate transaminase (ARUH), EC 2.6.1.84
   L-Arginine + Pyruvate <=> L-Alanine + 2-Oxoarginine  (cytosol)
   Genes: WP_075133439.1

7. Oxoarginine decarboxylase (OARGDC), EC 4.1.1.75
   H+ + 2-Oxoarginine => CO2 + 4-Guanidinobutanal  (cytosol)
   Genes: WP_075137387.1

8. 4 Guanidinobutanoate (GDBTALDH), EC 1.2.1.54
   H2O + Nicotinamide adenine dinucleotide + 4-Guanidinobutanal => 2 H+ + Nicotinamide adenine dinucleotide - reduced + 4 Guanidinobutanoate  (cytosol)
   Genes: WP_075136643.1

9. 4-Guanidinobutanoate amidinohydrolase (GUDBUTNAH), EC 3.5.3.7
   H2O + 4 Guanidinobutanoate => 4-Aminobutanoate + Urea  (cytosol)

10. 4-aminobutyrate transaminase (ABTA), EC 2.6.1.19
   4-Aminobutanoate + 2-Oxoglutarate => L-Glutamate + Succinic semialdehyde  (cytosol)
   Genes: WP_075131036.1 or WP_075131423.1 or WP_084734582.1

11. N-acetylglutamate synthase (ACGS), EC 2.3.1.1
   Acetyl-CoA + L-Glutamate => N-Acetyl-L-glutamate + Coenzyme A + H+  (cytosol)
   Genes: WP_075133736.1 or WP_075137599.1

12. Acetylglutamate kinase (ACGK), EC 2.7.2.8
   N-Acetyl-L-glutamate + ATP => N-Acetyl-L-glutamyl 5-phosphate + ADP  (cytosol)
   Genes: WP_075133735.1

13. N-acetyl-g-glutamyl-phosphate reductase (AGPR), EC 1.2.1.38
   N-Acetyl-L-glutamate 5-semialdehyde + Nicotinamide adenine dinucleotide phosphate + Phosphate <=> N-Acetyl-L-glutamyl 5-phosphate + H+ + Nicotinamide adenine dinucleotide phosphate - reduced  (cytosol)
   Genes: WP_075133737.1

14. Acetylornithine transaminase (ACOTA), EC 2.6.1.11
   N2-Acetyl-L-ornithine + 2-Oxoglutarate <=> N-Acetyl-L-glutamate 5-semialdehyde + L-Glutamate  (cytosol)
   Genes: WP_075133734.1

15. N-acetylornithine deacetylase (NACODA)
   N-Acetyl-L-glutamate 5-semialdehyde + H2O => Acetate + L-Glutamate 5-semialdehyde  (cytosol)
   Genes: WP_075133698.1

16. L-glutamate 5-semialdehyde dehydratase (spontaneous) (G5SADs)
   L-Glutamate 5-semialdehyde => 1-Pyrroline-5-carboxylate + H+ + H2O  (cytosol)
   Genes: none (spontaneous)

17. 1-pyrroline-5-carboxylate dehydrogenase (P5CD), EC 1.5.1.12
   1-Pyrroline-5-carboxylate + 2 H2O + Nicotinamide adenine dinucleotide => L-Glutamate + H+ + Nicotinamide adenine dinucleotide - reduced  (cytosol)
   Genes: WP_075132351.1 or WP_075136743.1

18. Glutamate 5-kinase (GLU5K), EC 2.7.2.11
   ATP + L-Glutamate => ADP + L-Glutamate 5-phosphate  (cytosol)
   Genes: WP_075135033.1

19. Glutamate-5-semialdehyde dehydrogenase (G5SD), EC 1.2.1.41
   L-Glutamate 5-phosphate + H+ + Nicotinamide adenine dinucleotide phosphate - reduced => L-Glutamate 5-semialdehyde + Nicotinamide adenine dinucleotide phosphate + Phosphate  (cytosol)
   Genes: WP_075132706.1

20. 2-keto-4-methylthiobutyrate transamination (UNK3), EC 2.6.1.5, 2.6.1.57
   L-Glutamate + 2-keto-4-methylthiobutyrate => 2-Oxoglutarate + L-Methionine  (cytosol)
   Genes: WP_075131258.1

21. Ornithine transaminase (ORNTA), EC 2.6.1.13
   2-Oxoglutarate + Ornithine => L-Glutamate + L-Glutamate 5-semialdehyde  (cytosol)
   Genes: WP_075131754.1 or WP_075137691.1

22. Putrescine Transaminase (PTRCTA), EC 2.6.1.82
   2-Oxoglutarate + Putrescine => 4-Aminobutanal + L-Glutamate  (cytosol)
   Genes: WP_075130905.1 or WP_075131423.1 or WP_075137691.1

23. Aminobutyraldehyde dehydrogenase (ABUTD), EC 1.2.1.3
   4-Aminobutanal + H2O + Nicotinamide adenine dinucleotide => 4-Aminobutanoate + 2 H+ + Nicotinamide adenine dinucleotide - reduced  (cytosol)
   Genes: WP_075138329.1

24. Pyrroline-5-carboxylate reductase (P5CR), EC 1.5.1.2
   1-Pyrroline-5-carboxylate + 2 H+ + Nicotinamide adenine dinucleotide phosphate - reduced => Nicotinamide adenine dinucleotide phosphate + L-Proline  (cytosol)
   Genes: WP_075136031.1

25. Proline dehydrogenase (PROD2), EC 1.5.99.8
   Flavin adenine dinucleotide oxidized + L-Proline => 1-Pyrroline-5-carboxylate + Flavin adenine dinucleotide reduced + H+  (cytosol)
   Genes: WP_075132351.1 or WP_075136029.1

26. Pyrroline-5-carboxylate reductase(nadh) (P5CRx), EC 1.5.99.8
   1-Pyrroline-5-carboxylate + 2 H+ + Nicotinamide adenine dinucleotide - reduced => Nicotinamide adenine dinucleotide + L-Proline  (cytosol)
   Genes: WP_075136031.1

27. Gamma-hydroxybutyrate dehydrogenase (NADH) (GHBDHx), EC 1.1.1.61
   H+ + Nicotinamide adenine dinucleotide - reduced + Succinic semialdehyde <=> Gamma-hydroxybutyrate + Nicotinamide adenine dinucleotide  (cytosol)
   Genes: WP_075132189.1

28. Succinate-semialdehyde dehydrogenase (NAD) (SSALx), EC 1.2.1.24
   H2O + Nicotinamide adenine dinucleotide + Succinic semialdehyde => 2 H+ + Nicotinamide adenine dinucleotide - reduced + Succinate  (cytosol)
   Genes: WP_075130797.1 or WP_075132190.1 or WP_075137413.1 or (WP_075132190.1 and WP_075134272.1)

29. Succinate-semialdehyde dehydrogenase (NADP) (SSALy), EC 1.2.1.79
   H2O + Nicotinamide adenine dinucleotide phosphate + Succinic semialdehyde => 2 H+ + Nicotinamide adenine dinucleotide phosphate - reduced + Succinate  (cytosol)
   Genes: WP_075132190.1 or WP_075134272.1 or WP_075134997.1 or WP_075137413.1 or (WP_075132190.1 and WP_075134272.1)

30. Ornithine cyclodeaminase (ORNCD), EC 4.3.1.12
   Ornithine => Ammonium + L-Proline  (cytosol)
   Genes: WP_075132944.1

31. Adenosylmethionine decarboxylase (ADMDC), EC 4.1.1.50
   S-Adenosyl-L-methionine + H+ => S-Adenosylmethioninamine + CO2  (cytosol)

32. Spermidine synthase (SPMS), EC 2.5.1.16
   S-Adenosylmethioninamine + Putrescine => 5-Methylthioadenosine + H+ + Spermidine  (cytosol)
   Genes: WP_075135473.1

33. Methylthioadenosine nucleosidase (MTAN), EC 3.2.2.9
   5-Methylthioadenosine + H2O => 5-Methylthio-D-ribose + Adenine  (cytosol)
   Genes: WP_084734958.1

34. 5-methylthioribose kinase (MTRK), EC 2.7.1.100
   5-Methylthio-D-ribose + ATP => ADP + H+ + 5-Methylthio-5-deoxy-D-ribose 1-phosphate  (cytosol)

35. 5-methylthioribose-1-phosphate isomerase (MTRI), EC 5.3.1.23
   5-Methylthio-5-deoxy-D-ribose 1-phosphate <=> 5-Methylthio-5-deoxy-D-ribulose 1-phosphate  (cytosol)
   Genes: WP_075135234.1

36. 5-Methylthio-5-deoxy-D-ribulose 1-phosphate dehydratase (MDRPD), EC 4.2.1.109
   5-Methylthio-5-deoxy-D-ribulose 1-phosphate => H2O + 2,3-diketo-5-methylthio-1-phosphopentane  (cytosol)
   Genes: WP_075132026.1

37. 2,3-diketo-5-methylthio-1-phosphopentane degradation reaction (DKMPPD3)
   3 H2O + 2 Nicotinamide adenine dinucleotide + 2,3-diketo-5-methylthio-1-phosphopentane => Formate + 4 H+ + 2 Nicotinamide adenine dinucleotide - reduced + Phosphate + 2-keto-4-methylthiobutyrate  (cytosol)

38. Aminopeptidase (pro-gly) (AMPTASEPG)
   H2O + L-Prolinylglycine => Glycine + L-Proline  (cytosol)
   Genes: WP_075134853.1

39. Carbamoyl-phosphate synthase (glutamine-hydrolysing) (CBPS), EC 6.3.5.5
   2 ATP + L-Glutamine + H2O + Bicarbonate => 2 ADP + Carbamoyl phosphate + L-Glutamate + 2 H+ + Phosphate  (cytosol)
   Genes: WP_075130677.1 or WP_075130678.1

Genes: WP_075131036.1, WP_075131423.1, WP_084734582.1, WP_075138329.1, WP_075133735.1, WP_075133736.1, WP_075137599.1, WP_075133698.1, WP_075133734.1, WP_075133737.1, WP_075134853.1, WP_075132832.1, WP_075131195.1, WP_075133730.1, WP_075131199.1, WP_075133731.1, WP_075133439.1, WP_075130677.1, WP_075130678.1, WP_075132706.1, WP_075136643.1, WP_075132189.1, WP_075135033.1, WP_075132026.1, WP_084734958.1, WP_075135234.1, WP_075137387.1, WP_075132943.1, WP_075133733.1, WP_075137719.1, WP_075132944.1, WP_075131754.1, WP_075137691.1, WP_075132351.1, WP_075136743.1, WP_075136031.1, WP_075136029.1, WP_075130905.1, WP_075135473.1, WP_075130797.1, WP_075132190.1, WP_075137413.1, WP_075134272.1, WP_075134997.1, WP_075131258.1